Pathway: Renin secretion - Myotis brandtii (Brandt's bat)
KEGG pathway myb04924
Organism: Myotis brandtii (Brandt's bat) (Eukaryotes > Animals > Mammals > Chiroptera)
Derived from the reference map by orthology, which does not show that the pathway is active here.
Class: Organismal Systems > Endocrine system

The aspartyl-protease renin is the key regulator of the renin-angiotensin-aldosterone system, which is critically involved in extracellular fluid volume and blood pressure homeostasis of the body. Renin is synthesized, stored in, and released into circulation by the juxtaglomerular (JG) cells of the kidney. Secretion of renin from JG cells at the organ level is controlled by the four main mechanisms: the sympathetic nervous system, the local JG apparatus baroreflex, the macula densa mechanism, and several hormones acting locally within the JG apparatus. Renin secretion at the level of renal JG cells appears to be controlled mainly by classic second messengers, namely cAMP, cGMP, and free cytosolic calcium concentration. While cAMP generally stimulates renin release and the intracellular calcium concentration suppresses the exocytosis of renin, the effects of cGMP in the regulation of the renin system are more complex as it both may stimulate or inhibit renin release.

## Interactions and regulation (reference wiring, genes placed by orthology)
Key: -> activation, -| inhibition, => induced expression, =| repressed expression, --- binding, -+- dissociation, ..> indirect effect, -/- lost interaction, ... state change.
L-Adrenaline -> ADRB1/ADRB2/ADRB3
ADRB1/ADRB2/ADRB3 -> 102252262 [GNAS]/102255448 [GNAS]
102252262 [GNAS]/102255448 [GNAS] -> ADCY5/ADCY6
ADCY5/ADCY6 -> 3',5'-Cyclic AMP
3',5'-Cyclic AMP -> PRKACB/PRKACA
PRKACB/PRKACA -> CREB1; KCNMA1
CREB1 => REN
L-Noradrenaline -> ADRB1/ADRB2/ADRB3
Prostaglandin E2 -> PTGER2/PTGER4
PTGER2/PTGER4 -> 102252262 [GNAS]/102255448 [GNAS]
Adenosine -> ADORA1
ADORA1 -> GNAI3/GNAI2/GNAI1
GNAI3/GNAI2/GNAI1 -| ADCY5/ADCY6
ADCYAP1 -> ADCYAP1R1
ADCYAP1R1 -> 102252262 [GNAS]/102255448 [GNAS]
AQP1 -> PTGER2/PTGER4 (indirect effect)
Calcium cation -| ADCY5/ADCY6
EDN1/EDN2/EDN3 -> EDNRA
EDNRA -> GNAQ
EDNRA -| KCNJ2
GNAQ -> PLCB3 group (PLCB3, PLCB1, PLCB4, PLCB2)
PLCB3 group -> D-myo-Inositol 1,4,5-trisphosphate
D-myo-Inositol 1,4,5-trisphosphate -> ITPR1/ITPR2/ITPR3
AGTR1 -> Angiotensin II
AGTR1 -> GNAQ
Calcium cation -> PDE1B/PDE1A/PDE1C; CALML6 group (CALML6, CALML4, CALM2, CALM1, CALM3, CALML3, CALML5, 102256865 [CALM])
CALML6 group -> PPP3CA group (PPP3CA, PPP3CB, PPP3CC, PPP3R2, PPP3R1)
Nitric oxide -> GUCY1A1 group (GUCY1A1, GUCY1A2, GUCY1B1, 102261219 [GUCY1B])
GUCY1A1 group -> 3',5'-Cyclic GMP
3',5'-Cyclic GMP -| PDE3A/PDE3B
NPPA -> NPR1
NPR1 -> 3',5'-Cyclic GMP

## Genes
ACE (102243978): angiotensin I converting enzyme [K01283; EC 3.4.15.1]
CTSB (102240887): cathepsin B [K01363; EC 3.4.22.1]
REN (102262750): renin [K01380; EC 3.4.23.15]
CALML6 (102240022): calmodulin like 6 [K02183]
CALML4 (102242522): calmodulin like 4 [K02183]
CALM2 (102244216): calmodulin 2 [K02183]
CALM1 (102251233): calmodulin 1 [K02183]
CALM3 (102251350): calmodulin 3 [K02183]
CALML3 (102253504): calmodulin-like protein 3 [K02183]
CALML5 (102253811): calmodulin like 5 [K02183]
102256865: calmodulin [K02183]
ADRB1 (102258046): adrenoceptor beta 1 [K04141]
ADRB2 (102249639): adrenoceptor beta 2 [K04142]
ADRB3 (102249857): adrenoceptor beta 3 [K04143]
AGTR1 (102245101): angiotensin II receptor type 1 [K04166]
EDNRA (102246345): endothelin receptor type A [K04197]
PTGER2 (102261194): prostaglandin E receptor 2 [K04259]
PTGER4 (102254320): prostaglandin E receptor 4 [K04261]
ADORA1 (102242144): adenosine A1 receptor [K04265]
PRKACB (102244919): protein kinase cAMP-activated catalytic subunit beta [K04345; EC 2.7.11.11]
PRKACA (102252927): protein kinase cAMP-activated catalytic subunit alpha [K04345; EC 2.7.11.11]
PPP3CA (102245752): protein phosphatase 3 catalytic subunit alpha [K04348; EC 3.1.3.16]
PPP3CB (102251300): protein phosphatase 3 catalytic subunit beta [K04348; EC 3.1.3.16]
PPP3CC (102264111): protein phosphatase 3 catalytic subunit gamma [K04348; EC 3.1.3.16]
ADCYAP1R1 (102261446): ADCYAP receptor type I [K04587]
GNAI3 (102239557): G protein subunit alpha i3 [K04630]
GNAI2 (102249318): G protein subunit alpha i2 [K04630]
GNAI1 (102256872): G protein subunit alpha i1 [K04630]
102252262: guanine nucleotide-binding protein G(s) subunit alpha isoforms short [K04632]
102255448: neuroendocrine secretory protein 55 [K04632]
GNAQ (102247263): G protein subunit alpha q [K04634]
CACNA1C (102240225): calcium voltage-gated channel subunit alpha1 C [K04850]
CACNA1D (102259218): calcium voltage-gated channel subunit alpha1 D [K04851]
CACNA1F (102260789): calcium voltage-gated channel subunit alpha1 F [K04853]
CACNA1S (102243265): calcium voltage-gated channel subunit alpha1 S [K04857]
KCNMA1 (102242737): potassium large conductance calcium-activated channel subfamily M alpha member 1 [K04936]
ITPR1 (102262150): inositol 1,4,5-trisphosphate receptor type 1 [K04958]
ITPR2 (102256216): inositol 1,4,5-trisphosphate receptor type 2 [K04959]
ITPR3 (102241889): inositol 1,4,5-trisphosphate receptor type 3 [K04960]
KCNJ2 (102244994): potassium inwardly-rectifying channel subfamily J member 2 [K04996]
CLCA1 (102251799): calcium-activated chloride channel regulator 1 [K05027]
CLCA2 (102251497): calcium-activated chloride channel regulator 2 [K05028]
102251207: epithelial chloride channel protein [K05030]
EDN3 (102257082): endothelin 3 [K05227]
ADCYAP1 (102256160): adenylate cyclase activating polypeptide 1 [K05262]
PLCB3 (102238655): phospholipase C beta 3 [K05858; EC 3.1.4.11]
PLCB1 (102240650): phospholipase C beta 1 [K05858; EC 3.1.4.11]
PLCB4 (102241255): phospholipase C beta 4 [K05858; EC 3.1.4.11]
PLCB2 (102254054): phospholipase C beta 2 [K05858; EC 3.1.4.11]
CREB1 (102246867): cAMP responsive element binding protein 1 [K05870]
PPP3R2 (102247129): protein phosphatase 3 regulatory subunit B, beta [K06268]
PPP3R1 (102250711): protein phosphatase 3 regulatory subunit B, alpha [K06268]
ADCY5 (102257731): adenylate cyclase 5 [K08045; EC 4.6.1.1]
ADCY6 (102248773): adenylate cyclase 6 [K08046; EC 4.6.1.1]
AGT (102262829): angiotensinogen [K09821]
AQP1 (102262869): aquaporin 1 (Colton blood group) [K09864]
GUCY1A1 (102250686): guanylate cyclase 1 soluble subunit alpha [K12318; EC 4.6.1.2]
GUCY1A2 (102260196): guanylate cyclase 1 soluble subunit alpha 2 [K12318; EC 4.6.1.2]
GUCY1B1 (102250379): guanylate cyclase 1 soluble subunit beta [K12319; EC 4.6.1.2]
102261219: guanylate cyclase soluble subunit beta-2-like [K12319; EC 4.6.1.2]
NPR1 (102249825): natriuretic peptide receptor 1 [K12323; EC 4.6.1.2]
NPPA (102245841): natriuretic peptide A [K12334]
PDE3B (102259206): phosphodiesterase 3B [K13296; EC 3.1.4.17]
PDE1B (102239209): phosphodiesterase 1B [K13755; EC 3.1.4.17]
PDE1A (102257138): phosphodiesterase 1A [K13755; EC 3.1.4.17]
PDE1C (102259090): phosphodiesterase 1C [K13755; EC 3.1.4.17]
ORAI1 (102253522): ORAI calcium release-activated calcium modulator 1 [K16056]
EDN1 (102263857): endothelin 1 [K16366]
EDN2 (102261280): endothelin 2 [K16367]
PDE3A (102255698): phosphodiesterase 3A [K19021; EC 3.1.4.17]
PRKG2 (102258852): protein kinase, cGMP-dependent, type II [K19477; EC 2.7.11.12]
